Organism: Capnocytophaga canis. Proteins placed by automatic annotation (unreviewed entries).

Other members. Genes: OAT (CCAND38_190029, A0A0B7I1M8)

Pathway: L-proline biosynthesis (amino-acid biosynthesis) in Capnocytophaga canis.
